A KEGG organism pathway
Organism: Bisgaardia hudsonensis (Prokaryotes > Bacteria > other Gammaproteobacteria > Bisgaardia)
Projected from a reference pathway through KEGG orthologs, so not all of it need apply to this organism.

[Reaction sequence 1]
1) L-Glutamate => L-Glutamyl-tRNA(Glu). tRNA(Glu) + L-Glutamate + ATP <=> L-Glutamyl-tRNA(Glu) + Diphosphate + AMP (R05578, EC 6.1.1.17). Catalysed by glutamyl-tRNA synthetase: A6A11_02095.
2) L-Glutamyl-tRNA(Glu) => (S)-4-Amino-5-oxopentanoate. L-Glutamyl-tRNA(Glu) + NADPH + H+ <=> (S)-4-Amino-5-oxopentanoate + tRNA(Glu) + NADP+ (R04109, EC 1.2.1.70). Catalysed by glutamyl-tRNA reductase: A6A11_02705.
3) (S)-4-Amino-5-oxopentanoate => 5-Aminolevulinate. 5-Aminolevulinate <=> (S)-4-Amino-5-oxopentanoate (R02272, EC 5.4.3.8). Catalysed by glutamate-1-semialdehyde 2,1-aminomutase: A6A11_06530.
4) 5-Aminolevulinate => Porphobilinogen. 2 5-Aminolevulinate <=> Porphobilinogen + 2 H2O (R00036, EC 4.2.1.24). Catalysed by porphobilinogen synthase: A6A11_01765.
5) Porphobilinogen => Hydroxymethylbilane. 4 Porphobilinogen + H2O <=> Hydroxymethylbilane + 4 Ammonia (R00084, EC 2.5.1.61). Catalysed by hydroxymethylbilane synthase: A6A11_00460.
6) Hydroxymethylbilane => Uroporphyrinogen III. Hydroxymethylbilane <=> Uroporphyrinogen III + H2O (R03165, EC 4.2.1.75). Catalysed by uroporphyrinogen-III synthase: A6A11_00465.
7) Uroporphyrinogen III => Coproporphyrinogen III. Uroporphyrinogen III <=> Coproporphyrinogen III + 4 CO2 (R03197, EC 4.1.1.37). Catalysed by uroporphyrinogen decarboxylase: A6A11_09445.
8) Coproporphyrinogen III => Protoporphyrinogen IX. Coproporphyrinogen III + 2 S-Adenosyl-L-methionine <=> Protoporphyrinogen IX + 2 CO2 + 2 L-Methionine + 2 5'-Deoxyadenosine (R06895, EC 1.3.98.3). Catalysed by oxygen-independent coproporphyrinogen III oxidase: A6A11_09520.
9) Protoporphyrinogen IX => Protoporphyrin. Protoporphyrinogen IX + 3 Quinone <=> Protoporphyrin + 3 Hydroquinone (R09489, EC 1.3.5.3). Catalysed by menaquinone-dependent protoporphyrinogen oxidase: A6A11_09170.
10) Protoporphyrin => Heme. Protoporphyrin + Fe2+ <=> Heme + 2 H+ (R00310, EC 4.98.1.1). Catalysed by protoporphyrin/coproporphyrin ferrochelatase: A6A11_06155.

[Further reactions]
Uroporphyrinogen III => Precorrin 2. 2 S-Adenosyl-L-methionine + Uroporphyrinogen III <=> 2 S-Adenosyl-L-homocysteine + Precorrin 2 (R03194, EC 2.1.1.107). Catalysed by uroporphyrin-III C-methyltransferase: A6A11_00470.
Coproporphyrin III => Fe-coproporphyrin III. Fe-coproporphyrin III + 2 H+ <=> Coproporphyrin III + Fe2+ (R11329, EC 4.99.1.9). Catalysed by protoporphyrin/coproporphyrin ferrochelatase: A6A11_06155.
Uroporphyrinogen I => Coproporphyrinogen I. Uroporphyrinogen I <=> Coproporphyrinogen I + 4 CO2 (R04972, EC 4.1.1.37). Catalysed by uroporphyrinogen decarboxylase: A6A11_09445.

Name of this pathway: Porphyrin metabolism - Bisgaardia hudsonensis
KEGG pathway bhud00860
Class: Metabolism > Metabolism of cofactors and vitamins

[Modules complete in this genome]
Heme biosynthesis, plants and bacteria, glutamate => heme (M00121)
